# Prupe.1G452000 targets

Organism: Prunus persica
Source: PlantRegMap
Method: promoter scan with the factor's binding motif, no further support

Genes with the motif in their promoter (390):
Prupe.1G004900 Prupe.1G007300 Prupe.1G009000 Prupe.1G012500 Prupe.1G015300 Prupe.1G015700 Prupe.1G020500 Prupe.1G022100 Prupe.1G027600 Prupe.1G042200 Prupe.1G044100 Prupe.1G045300 Prupe.1G067600 Prupe.1G070900 Prupe.1G080900 Prupe.1G106000 Prupe.1G108400 Prupe.1G115700 Prupe.1G116800 Prupe.1G122800 Prupe.1G149100 Prupe.1G162900 Prupe.1G165500 Prupe.1G166900 Prupe.1G169500
Prupe.1G194800 Prupe.1G200700 Prupe.1G212900 Prupe.1G213300 Prupe.1G213800 Prupe.1G224300 Prupe.1G231900 Prupe.1G235500 Prupe.1G238100 Prupe.1G238300 Prupe.1G241900 Prupe.1G247700 Prupe.1G252800 Prupe.1G252900 Prupe.1G253000 Prupe.1G254000 Prupe.1G263400 Prupe.1G278000 Prupe.1G281500 Prupe.1G287100 Prupe.1G300200 Prupe.1G305600 Prupe.1G312500 Prupe.1G314400 Prupe.1G323100
Prupe.1G330700 Prupe.1G331300 Prupe.1G354300 Prupe.1G365300 Prupe.1G365900 Prupe.1G370500 Prupe.1G392900 Prupe.1G394200 Prupe.1G398900 Prupe.1G400000 Prupe.1G406200 Prupe.1G409100 Prupe.1G412200 Prupe.1G422200 Prupe.1G429900 Prupe.1G434100 Prupe.1G434700 Prupe.1G434900 Prupe.1G446900 Prupe.1G448000 Prupe.1G451900 Prupe.1G454100 Prupe.1G462400 Prupe.1G464500 Prupe.1G466000
Prupe.1G467600 Prupe.1G467800 Prupe.1G498900 Prupe.1G501000 Prupe.1G507200 Prupe.1G524900 Prupe.1G529000 Prupe.1G543600 Prupe.1G567400 Prupe.1G574000 Prupe.1G578600 Prupe.2G007700 Prupe.2G010900 Prupe.2G016800 Prupe.2G018500 Prupe.2G023600 Prupe.2G032200 Prupe.2G038100 Prupe.2G044100 Prupe.2G044500 Prupe.2G047600 Prupe.2G051200 Prupe.2G052500 Prupe.2G060000 Prupe.2G065900
Prupe.2G071800 Prupe.2G075800 Prupe.2G105800 Prupe.2G109200 Prupe.2G129100 Prupe.2G140800 Prupe.2G140900 Prupe.2G141900 Prupe.2G159500 Prupe.2G161700 Prupe.2G168100 Prupe.2G170000 Prupe.2G182000 Prupe.2G185400 Prupe.2G194000 Prupe.2G196200 Prupe.2G214300 Prupe.2G223900 Prupe.2G252000 Prupe.2G275900 Prupe.2G281400 Prupe.2G284500 Prupe.2G285200 Prupe.2G288800 Prupe.2G290000
Prupe.2G301200 Prupe.2G301300 Prupe.2G308800 Prupe.2G315900 Prupe.2G321600 Prupe.2G326900 Prupe.3G001400 Prupe.3G007100 Prupe.3G010000 Prupe.3G019500 Prupe.3G021800 Prupe.3G023600 Prupe.3G039500 Prupe.3G046700 Prupe.3G051900 Prupe.3G054300 Prupe.3G054700 Prupe.3G055500 Prupe.3G056600 Prupe.3G057400 Prupe.3G058400 Prupe.3G067100 Prupe.3G073500 Prupe.3G084100 Prupe.3G085100
Prupe.3G095600 Prupe.3G096800 Prupe.3G097000 Prupe.3G098900 Prupe.3G100900 Prupe.3G102500 Prupe.3G104700 Prupe.3G104900 Prupe.3G106000 Prupe.3G109900 Prupe.3G111200 Prupe.3G111400 Prupe.3G111500 Prupe.3G132600 Prupe.3G136100 Prupe.3G152600 Prupe.3G152700 Prupe.3G158300 Prupe.3G158400 Prupe.3G164800 Prupe.3G168900 Prupe.3G179600 Prupe.3G182300 Prupe.3G183800 Prupe.3G189000
Prupe.3G215700 Prupe.3G220300 Prupe.3G233100 Prupe.3G240400 Prupe.3G241200 Prupe.3G243000 Prupe.3G243100 Prupe.3G252300 Prupe.3G258000 Prupe.3G258100 Prupe.3G266800 Prupe.3G269300 Prupe.3G285600 Prupe.3G285700 Prupe.3G286800 Prupe.3G289900 Prupe.3G306600 Prupe.3G310100 Prupe.3G315100 Prupe.4G004600 Prupe.4G007900 Prupe.4G013000 Prupe.4G023100 Prupe.4G025700 Prupe.4G035000
Prupe.4G035700 Prupe.4G037200 Prupe.4G037800 Prupe.4G047000 Prupe.4G066900 Prupe.4G085100 Prupe.4G102100 Prupe.4G126200 Prupe.4G128700 Prupe.4G203900 Prupe.4G208800 Prupe.4G214500 Prupe.4G222100 Prupe.4G230500 Prupe.4G230600 Prupe.4G231600 Prupe.4G233800 Prupe.4G239400 Prupe.4G253800 Prupe.4G284100 Prupe.4G287300 Prupe.4G287600 Prupe.5G000300 Prupe.5G003200 Prupe.5G003700
Prupe.5G012000 Prupe.5G021500 Prupe.5G028800 Prupe.5G038600 Prupe.5G052700 Prupe.5G053600 Prupe.5G056000 Prupe.5G057100 Prupe.5G059800 Prupe.5G070400 Prupe.5G072400 Prupe.5G073800 Prupe.5G074400 Prupe.5G100300 Prupe.5G117600 Prupe.5G122600 Prupe.5G126200 Prupe.5G138100 Prupe.5G142600 Prupe.5G143300 Prupe.5G150000 Prupe.5G165200 Prupe.5G170200 Prupe.5G172400 Prupe.5G173100
Prupe.5G186400 Prupe.5G186900 Prupe.5G194200 Prupe.5G200300 Prupe.5G218700 Prupe.5G226600 Prupe.5G244700 Prupe.6G009400 Prupe.6G010900 Prupe.6G021300 Prupe.6G030300 Prupe.6G060000 Prupe.6G076800 Prupe.6G077400 Prupe.6G081200 Prupe.6G081300 Prupe.6G083000 Prupe.6G083600 Prupe.6G091300 Prupe.6G103600 Prupe.6G105500 Prupe.6G117500 Prupe.6G119500 Prupe.6G121300 Prupe.6G121600
Prupe.6G121700 Prupe.6G141000 Prupe.6G147300 Prupe.6G164400 Prupe.6G192100 Prupe.6G192500 Prupe.6G192800 Prupe.6G200600 Prupe.6G201800 Prupe.6G204400 Prupe.6G219000 Prupe.6G225300 Prupe.6G236500 Prupe.6G243200 Prupe.6G249200 Prupe.6G250600 Prupe.6G255200 Prupe.6G255300 Prupe.6G263600 Prupe.6G268900 Prupe.6G275400 Prupe.6G275500 Prupe.6G280500 Prupe.6G285400 Prupe.6G286100
Prupe.6G289800 Prupe.6G296300 Prupe.6G325200 Prupe.6G335100 Prupe.6G342000 Prupe.6G342200 Prupe.6G347900 Prupe.6G348000 Prupe.6G354600 Prupe.6G365300 Prupe.7G002200 Prupe.7G007400 Prupe.7G013300 Prupe.7G014800 Prupe.7G018000 Prupe.7G027100 Prupe.7G040100 Prupe.7G043800 Prupe.7G043900 Prupe.7G048900 Prupe.7G058200 Prupe.7G067300 Prupe.7G069500 Prupe.7G073400 Prupe.7G089400
Prupe.7G092600 Prupe.7G100900 Prupe.7G102200 Prupe.7G110300 Prupe.7G126700 Prupe.7G143000 Prupe.7G147200 Prupe.7G150400 Prupe.7G163200 Prupe.7G163600 Prupe.7G170500 Prupe.7G174000 Prupe.7G179300 Prupe.7G182300 Prupe.7G183300 Prupe.7G186200 Prupe.7G193600 Prupe.7G193700 Prupe.7G202500 Prupe.7G207000 Prupe.7G212000 Prupe.7G212100 Prupe.7G223800 Prupe.7G223900 Prupe.7G226900
Prupe.7G236200 Prupe.7G257400 Prupe.7G263900 Prupe.7G270600 Prupe.8G002900 Prupe.8G011500 Prupe.8G015200 Prupe.8G015700 Prupe.8G016900 Prupe.8G022800 Prupe.8G023300 Prupe.8G033400 Prupe.8G036800 Prupe.8G038400 Prupe.8G054200 Prupe.8G065400 Prupe.8G065500 Prupe.8G077500 Prupe.8G083400 Prupe.8G116300 Prupe.8G123800 Prupe.8G126500 Prupe.8G136500 Prupe.8G140000 Prupe.8G148500
Prupe.8G150300 Prupe.8G151700 Prupe.8G162700 Prupe.8G163300 Prupe.8G164000 Prupe.8G169500 Prupe.8G201700 Prupe.8G202900 Prupe.8G224500 Prupe.8G233700 Prupe.8G242500 Prupe.8G252800 Prupe.8G261200 Prupe.8G270200 Prupe.I002600
